Oxidative phosphorylation - Kosmotoga pacifica
KEGG pathway kpf00190
Organism: Kosmotoga pacifica (Prokaryotes > Bacteria > Thermotogota > Kosmotoga)
Genes are placed on KEGG's reference pathway by orthology. The organism may not use every step.
Class: Metabolism > Energy metabolism

[Reactions]
  Ubiquinone + NADH + H+ => Ubiquinol + NAD+. Ubiquinone + NADH + H+ + 4 H+ <=> Ubiquinol + NAD+ + 4 H+ (R11945, EC 7.1.1.2). Catalysed by NADH-quinone oxidoreductase subunit B: IX53_01260; NADH-quinone oxidoreductase subunit C: IX53_01255.

[Modules complete in this genome]
  F-type ATPase, prokaryotes and chloroplasts (M00157)
